Organism: Tengunoibacter tsumagoiensis. Proteins placed by automatic annotation (unreviewed entries).

Sub-pathway: N(1)-(5-phospho-D-ribosyl)glycinamide from 5-phospho-alpha-D-ribose 1-diphosphate
Step 1 of 2: amidophosphoribosyltransferase (EC 2.4.2.14). Genes: purF (KTT_06100, A0A401ZV26)
  5-phospho-beta-D-ribosylamine + L-glutamate + diphosphate = 5-phospho-alpha-D-ribose 1-diphosphate + L-glutamine + H2O [RHEA:14905]
Step 2 of 2: phosphoribosylamine--glycine ligase (EC 6.3.4.13). Genes: purD (KTT_06110, A0A401ZVC7)
  5-phospho-beta-D-ribosylamine + glycine + ATP = N(1)-(5-phospho-beta-D-ribosyl)glycinamide + ADP + phosphate + H(+) [RHEA:17453]

Sub-pathway: N(2)-formyl-N(1)-(5-phospho-D-ribosyl)glycinamide from N(1)-(5-phospho-D-ribosyl)glycinamide (10-formyl THF route)
Step 1 of 1: phosphoribosylglycinamide formyltransferase 1 (EC 2.1.2.2). Genes: purN (KTT_06040, A0A401ZUZ8)
  N(1)-(5-phospho-beta-D-ribosyl)glycinamide + (6R)-10-formyltetrahydrofolate = N(2)-formyl-N(1)-(5-phospho-beta-D-ribosyl)glycinamide + (6S)-5,6,7,8-tetrahydrofolate + H(+) [RHEA:15053]

Sub-pathway: 5-amino-1-(5-phospho-D-ribosyl)imidazole from N(2)-formyl-N(1)-(5-phospho-D-ribosyl)glycinamide
Step 1 of 2: phosphoribosylformylglycinamidine synthase (EC 6.3.5.3). Genes: purL (KTT_06070, A0A401ZUX5)
  N(2)-formyl-N(1)-(5-phospho-beta-D-ribosyl)glycinamide + L-glutamine + ATP + H2O = 2-formamido-N(1)-(5-O-phospho-beta-D-ribosyl)acetamidine + L-glutamate + ADP + phosphate + H(+) [RHEA:17129]
Step 1 of 2: phosphoribosylformylglycinamidine synthase (EC 6.3.5.3); phosphoribosylformylglycinamidine cyclo-ligase (EC 6.3.3.1); glutaminase (EC 3.5.1.2). Genes: purM (KTT_06080, A0A401ZV13)
  N(2)-formyl-N(1)-(5-phospho-beta-D-ribosyl)glycinamide + L-glutamine + ATP + H2O = 2-formamido-N(1)-(5-O-phospho-beta-D-ribosyl)acetamidine + L-glutamate + ADP + phosphate + H(+) [RHEA:17129]
  2-formamido-N(1)-(5-O-phospho-beta-D-ribosyl)acetamidine + ATP = 5-amino-1-(5-phospho-beta-D-ribosyl)imidazole + ADP + phosphate + H(+) [RHEA:23032]
  L-glutamine + H2O = L-glutamate + NH4(+) [RHEA:15889]

Sub-pathway: 5-amino-1-(5-phospho-D-ribosyl)imidazole-4-carboxylate from 5-amino-1-(5-phospho-D-ribosyl)imidazole (N5-CAIR route)
Step 1 of 2: 5-(carboxyamino)imidazole ribonucleotide synthase (EC 6.3.4.18). Genes: purK (KTT_04410, A0A401ZUV4)
  5-amino-1-(5-phospho-beta-D-ribosyl)imidazole + hydrogencarbonate + ATP = 5-carboxyamino-1-(5-phospho-D-ribosyl)imidazole + ADP + phosphate + 2 H(+) [RHEA:19317]
Step 2 of 2: 5-(carboxyamino)imidazole ribonucleotide mutase (EC 5.4.99.18). Genes: purE (KTT_04400, A0A401ZUL2)
  5-carboxyamino-1-(5-phospho-D-ribosyl)imidazole + H(+) = 5-amino-1-(5-phospho-D-ribosyl)imidazole-4-carboxylate [RHEA:13193]

Sub-pathway: 5-amino-1-(5-phospho-D-ribosyl)imidazole-4-carboxamide from 5-amino-1-(5-phospho-D-ribosyl)imidazole-4-carboxylate
Step 1 of 2: phosphoribosylaminoimidazolesuccinocarboxamide synthase (EC 6.3.2.6). Genes: purC (KTT_06090, A0A401ZVH9)
  5-amino-1-(5-phospho-D-ribosyl)imidazole-4-carboxylate + L-aspartate + ATP = (2S)-2-[5-amino-1-(5-phospho-beta-D-ribosyl)imidazole-4-carboxamido]succinate + ADP + phosphate + 2 H(+) [RHEA:22628]
Step 2 of 2: adenylosuccinate lyase (EC 4.3.2.2). Genes: KTT_36970 (A0A402A3V4)
  (2S)-2-[5-amino-1-(5-phospho-beta-D-ribosyl)imidazole-4-carboxamido]succinate = 5-amino-1-(5-phospho-beta-D-ribosyl)imidazole-4-carboxamide + fumarate [RHEA:23920]
  N(6)-(1,2-dicarboxyethyl)-AMP = fumarate + AMP [RHEA:16853]

Sub-pathway: formate from 10-formyl-5,6,7,8-tetrahydrofolate
Step 1 of 1: formyltetrahydrofolate deformylase (EC 3.5.1.10). Genes: purU (KTT_21150, A0A401ZZI9)
  (6R)-10-formyltetrahydrofolate + H2O = (6S)-5,6,7,8-tetrahydrofolate + formate + H(+) [RHEA:19833]

Pathway: IMP biosynthesis via de novo pathway (purine metabolism) in Tengunoibacter tsumagoiensis.
